Pathway: alpha-Linolenic acid metabolism - Virgibacillus sp. 6R
KEGG pathway vig00592
Organism: Virgibacillus sp. 6R (Prokaryotes > Bacteria > Bacilli > Virgibacillus)
The steps and any description are KEGG's general ones. This genome's genes are matched to them by orthology.
Class: Metabolism > Lipid metabolism

[Reactions]
* 3-Oxo-OPC8-CoA => OPC6-CoA. OPC6-CoA + Acetyl-CoA <=> CoA + 3-Oxo-OPC8-CoA (R07891, EC 2.3.1.16). Catalysed by acetyl-CoA acyltransferase: BKP57_16450, BKP57_18145.
* 3-Oxo-OPC6-CoA => OPC4-CoA. OPC4-CoA + Acetyl-CoA <=> CoA + 3-Oxo-OPC6-CoA (R07895, EC 2.3.1.16). Catalysed by acetyl-CoA acyltransferase: BKP57_16450, BKP57_18145.
* 3-Oxo-OPC4-CoA => (+)-7-Isojasmonic acid CoA. (+)-7-Isojasmonic acid CoA + Acetyl-CoA <=> CoA + 3-Oxo-OPC4-CoA (R07899, EC 2.3.1.16). Catalysed by acetyl-CoA acyltransferase: BKP57_16450, BKP57_18145.
